Lipoprotein biosynthesis (diacylglyceryl transfer) in Thermomonas brevis

Class: Protein modification. Proteins placed by automatic annotation (unreviewed entries).

Member: phosphatidylglycerol--prolipoprotein diacylglyceryl transferase (EC 2.5.1.145). Genes: lgt (H9L17_11695, A0A7G9QR77)
  L-cysteinyl-[prolipoprotein] + a 1,2-diacyl-sn-glycero-3-phospho-(1'-sn-glycerol) = an S-1,2-diacyl-sn-glyceryl-L-cysteinyl-[prolipoprotein] + sn-glycerol 1-phosphate + H(+) [RHEA:56712]
